EMBL GEMs Phycicoccus jejuensis NRRL B 24460: Glutamate metabolism
Organism: Phycicoccus jejuensis NRRL B 24460
3 reactions and 4 genes.
The model file names no subsystems; reactions are grouped by the subsystem or pathway that their identifiers have in BiGG, VMH, KEGG or MetaCyc, so a group may be only a fragment of its pathway.

- L-Glutamine + H2O → L-Glutamate + Ammonium in the cytosol. Glutaminase (EC 6.3.5.5), encoded by WP_030529092.1.
- L-Glutamate + H2O + NAD+ → 2-Oxoglutarate + H+ + NADH + Ammonium in the cytosol. Glutamate dehydrogenase  NAD (EC 1.4.1.4), encoded by WP_030527570.1.
- 2-Oxoglutarate + L-Glutamine + H+ + NADPH → 2 L-Glutamate + NADP+ in the cytosol. Glutamate synthase (NADPH) (EC 1.4.1.13), encoded by WP_030528330.1 and WP_030528331.1.

Genes: WP_030527570.1, WP_030529092.1, WP_030528330.1, WP_030528331.1